Pathway: D-Amino acid metabolism - Shewanella sedimentimangrovi
KEGG pathway ssem00470
Organism: Shewanella sedimentimangrovi (Prokaryotes > Bacteria > other Gammaproteobacteria > Shewanella)
Projected from a reference pathway through KEGG orthologs, so not all of it need apply to this organism.
Only part of this genome's gene assignments is listed here.
Class: Metabolism > Metabolism of other amino acids

[Hydroxyproline degradation, trans-4-hydroxy-L-proline => 2-oxoglutarate (module M00948, partly present)]
1. Hydroxyproline <=> cis-4-Hydroxy-D-proline. Reaction R03296.
2. cis-4-Hydroxy-D-proline => 1-Pyrroline-4-hydroxy-2-carboxylate. Reaction R11428.
3. 1-Pyrroline-4-hydroxy-2-carboxylate => 2,5-Dioxopentanoate. 1-Pyrroline-4-hydroxy-2-carboxylate + H2O <=> 2,5-Dioxopentanoate + Ammonia (R02280, EC 3.5.4.22). Catalysed by 1-pyrroline-4-hydroxy-2-carboxylate deaminase: dapA (JYB85_10910).
4. 2,5-Dioxopentanoate => 2-Oxoglutarate. 2,5-Dioxopentanoate + NADP+ + H2O <=> 2-Oxoglutarate + NADPH + H+ (R00264, EC 1.2.1.26). Catalysed by 2,5-dioxopentanoate dehydrogenase: JYB85_10920.

[Further reactions]
L-Arginine <=> D-Arginine (R00567, EC 5.1.1.10). Catalysed by amino-acid racemase: JYB85_13185.
L-Alanine <=> D-Alanine (R00401, EC 5.1.1.1). Catalysed by alanine racemase: alr (JYB85_15540).
L-Glutamine <=> D-Glutamine (R00579, EC 5.1.1.10). Catalysed by amino-acid racemase: JYB85_13185.
D-Glutamine => D-Glutamate. D-Glutamine + H2O <=> D-Glutamate + Ammonia (R01579, EC 3.5.1.2). Catalysed by glutaminase: glsB (JYB85_04920).
D-Glutamate => UDP-N-acetylmuramoyl-L-alanyl-D-glutamate. ATP + UDP-N-acetylmuramoyl-L-alanine + D-Glutamate <=> ADP + Orthophosphate + UDP-N-acetylmuramoyl-L-alanyl-D-glutamate (R02783, EC 6.3.2.9). Catalysed by UDP-N-acetylmuramoylalanine--D-glutamate ligase: JYB85_01775.
L-Glutamate <=> D-Glutamate (R00260, EC 5.1.1.3). Catalysed by glutamate racemase: JYB85_00925.
L-Serine <=> D-Serine (R00589, EC 5.1.1.10). Catalysed by amino-acid racemase: JYB85_13185.
L-Ornithine <=> D-Ornithine (R00672, EC 5.1.1.10). Catalysed by amino-acid racemase: JYB85_13185.
L-Cysteine <=> D-Cysteine (R00903, EC 5.1.1.10). Catalysed by amino-acid racemase: JYB85_13185.
LL-2,6-Diaminoheptanedioate <=> meso-2,6-Diaminoheptanedioate (R02735, EC 5.1.1.7). Catalysed by diaminopimelate epimerase: dapF (JYB85_16950).
meso-2,6-Diaminoheptanedioate => L-Lysine. meso-2,6-Diaminoheptanedioate <=> L-Lysine + CO2 (R00451, EC 4.1.1.20). Catalysed by diaminopimelate decarboxylase: lysA (JYB85_16955).
L-Lysine <=> D-Lysine (R00460, EC 5.1.1.10). Catalysed by amino-acid racemase: JYB85_13185.
